Organism: Opitutae bacterium ISCC 51, genome GCA_014529665.2 (Verrucomicrobiota); 6 of 8 orthologous groups of one pathway present.

- CysN, Sulfate adenylyltransferase large subunit (COG2895; EC 2.7.7.4): F7C95_13390 (QXD26366.1, 414 aa)
  sulfate + ATP + H(+) = adenosine 5'-phosphosulfate + diphosphate
- CysC, Adenylylsulfate kinase (COG0529; EC 2.7.1.25): F7C95_13400 (QXD22928.1, 203 aa)
  adenosine 5'-phosphosulfate + ATP = 3'-phosphoadenylyl sulfate + ADP + H(+)
- CysH, Phosphoadenylyl sulfate (PAPS) reductase (COG0175; EC 1.8.4.8): F7C95_13395 (QXD22927.1, 300 aa), F7C95_15765 (QXD23367.1, 247 aa)
  [thioredoxin]-disulfide + sulfite + adenosine 3',5'-bisphosphate + 2 H(+) = [thioredoxin]-dithiol + 3'-phosphoadenylyl sulfate
- CysI, Sulfite reductase beta subunit (hemoprotein) (COG0155; EC 1.8.1.2): F7C95_02380 (QXD24769.1, 518 aa)
  hydrogen sulfide + 3 NADP(+) + 3 H2O = sulfite + 3 NADPH + 4 H(+)
- CysE, Serine acetyltransferase (COG1045; EC 2.3.1.30): F7C95_16080 (QXD23428.1, 264 aa)
  L-serine + acetyl-CoA = O-acetyl-L-serine + CoA
- CysK, Cysteine synthase (COG0031; EC 2.5.1.47): F7C95_02385 (QXD24770.1, 308 aa), F7C95_08635 (QXD25934.1, 340 aa), F7C95_10845 (QXD22454.1, 315 aa), F7C95_14985 (QXD23218.1, 359 aa)
  O-acetyl-L-serine + hydrogen sulfide = L-cysteine + acetate
Not found in this genome: MET3 (COG2046), CysJ (COG0369)

Pathway or system: Cysteine biosynthesis.
